ONIVA03G16790 targets
Oryza nivara, PlantRegMap

Method: promoter scan with the factor's binding motif, no further support

Genes with the motif in their promoter (621):
EPlONIG00000000162, EPlONIG00000000275, EPlONIG00000000296, EPlONIG00000000341, EPlONIG00000000367, EPlONIG00000000369, EPlONIG00000000460, EPlONIG00000000538, EPlONIG00000000591, EPlONIG00000000599, EPlONIG00000000736, EPlONIG00000000885, EPlONIG00000000890, EPlONIG00000001038, EPlONIG00000001058, EPlONIG00000001306, EPlONIG00000001334, EPlONIG00000001365, EPlONIG00000001447, EPlONIG00000001534, EPlONIG00000001535, EPlONIG00000001617, EPlONIG00000001699, EPlONIG00000001760, EPlONIG00000001774,
EPlONIG00000001804, EPlONIG00000001813, EPlONIG00000001835, EPlONIG00000001858, EPlONIG00000001876, EPlONIG00000001901, ONIVA01G00160, ONIVA01G00600, ONIVA01G00610, ONIVA01G00930, ONIVA01G01390, ONIVA01G02130, ONIVA01G02790, ONIVA01G03130, ONIVA01G04280, ONIVA01G04490, ONIVA01G04880, ONIVA01G06090, ONIVA01G06730, ONIVA01G07830, ONIVA01G07870, ONIVA01G08220, ONIVA01G10170, ONIVA01G10880, ONIVA01G10940,
ONIVA01G11160, ONIVA01G11230, ONIVA01G11290, ONIVA01G11580, ONIVA01G11730, ONIVA01G11900, ONIVA01G12760, ONIVA01G13150, ONIVA01G13770, ONIVA01G14280, ONIVA01G15600, ONIVA01G16440, ONIVA01G17150, ONIVA01G19720, ONIVA01G20230, ONIVA01G20370, ONIVA01G22720, ONIVA01G23580, ONIVA01G23950, ONIVA01G24230, ONIVA01G24480, ONIVA01G25930, ONIVA01G27590, ONIVA01G27850, ONIVA01G28140,
ONIVA01G29400, ONIVA01G29860, ONIVA01G29970, ONIVA01G30060, ONIVA01G31220, ONIVA01G31270, ONIVA01G31630, ONIVA01G31740, ONIVA01G32510, ONIVA01G32560, ONIVA01G32630, ONIVA01G32730, ONIVA01G36060, ONIVA01G36610, ONIVA01G36720, ONIVA01G37590, ONIVA01G38480, ONIVA01G38590, ONIVA01G39540, ONIVA01G40200, ONIVA01G40640, ONIVA01G41250, ONIVA01G41860, ONIVA01G41880, ONIVA01G43740,
ONIVA01G44570, ONIVA01G44630, ONIVA01G45480, ONIVA01G45670, ONIVA01G46420, ONIVA01G46590, ONIVA01G47210, ONIVA01G47330, ONIVA01G48290, ONIVA01G48400, ONIVA01G49890, ONIVA01G50080, ONIVA01G51360, ONIVA01G51650, ONIVA02G01510, ONIVA02G01860, ONIVA02G02130, ONIVA02G02150, ONIVA02G02800, ONIVA02G02870, ONIVA02G03390, ONIVA02G03790, ONIVA02G03800, ONIVA02G03850, ONIVA02G04030,
ONIVA02G04800, ONIVA02G05000, ONIVA02G06030, ONIVA02G06190, ONIVA02G07590, ONIVA02G08130, ONIVA02G09100, ONIVA02G09250, ONIVA02G09270, ONIVA02G09610, ONIVA02G10010, ONIVA02G11770, ONIVA02G12020, ONIVA02G13490, ONIVA02G13500, ONIVA02G14700, ONIVA02G14720, ONIVA02G15610, ONIVA02G15910, ONIVA02G16530, ONIVA02G17070, ONIVA02G18580, ONIVA02G19080, ONIVA02G19100, ONIVA02G19170,
ONIVA02G19330, ONIVA02G19820, ONIVA02G20260, ONIVA02G20410, ONIVA02G21710, ONIVA02G21920, ONIVA02G21960, ONIVA02G22380, ONIVA02G22640, ONIVA02G22780, ONIVA02G26480, ONIVA02G26910, ONIVA02G27940, ONIVA02G28090, ONIVA02G28650, ONIVA02G29520, ONIVA02G31170, ONIVA02G31650, ONIVA02G31830, ONIVA02G31930, ONIVA02G32120, ONIVA02G34830, ONIVA02G34930, ONIVA02G34990, ONIVA02G36370,
ONIVA02G36850, ONIVA02G37520, ONIVA02G37670, ONIVA02G37970, ONIVA02G38000, ONIVA02G38090, ONIVA02G38290, ONIVA02G38480, ONIVA02G38760, ONIVA02G38860, ONIVA02G38870, ONIVA02G39580, ONIVA02G39950, ONIVA02G40890, ONIVA03G00160, ONIVA03G00480, ONIVA03G01370, ONIVA03G02560, ONIVA03G03260, ONIVA03G03440, ONIVA03G04370, ONIVA03G05700, ONIVA03G07040, ONIVA03G07390, ONIVA03G08500,
ONIVA03G08640, ONIVA03G09710, ONIVA03G10220, ONIVA03G10230, ONIVA03G10840, ONIVA03G11040, ONIVA03G12050, ONIVA03G12980, ONIVA03G13750, ONIVA03G14400, ONIVA03G14560, ONIVA03G14860, ONIVA03G15270, ONIVA03G15570, ONIVA03G15640, ONIVA03G15800, ONIVA03G15950, ONIVA03G16380, ONIVA03G17000, ONIVA03G17760, ONIVA03G17900, ONIVA03G18440, ONIVA03G18730, ONIVA03G18800, ONIVA03G19150,
ONIVA03G19760, ONIVA03G20040, ONIVA03G21270, ONIVA03G21640, ONIVA03G21980, ONIVA03G22090, ONIVA03G22100, ONIVA03G23150, ONIVA03G24880, ONIVA03G25030, ONIVA03G25510, ONIVA03G25950, ONIVA03G26320, ONIVA03G26360, ONIVA03G26710, ONIVA03G26760, ONIVA03G26840, ONIVA03G27130, ONIVA03G27260, ONIVA03G27430, ONIVA03G27510, ONIVA03G27740, ONIVA03G27820, ONIVA03G28020, ONIVA03G28900,
ONIVA03G28940, ONIVA03G29890, ONIVA03G30420, ONIVA03G31470, ONIVA03G31860, ONIVA03G33250, ONIVA03G33590, ONIVA03G34240, ONIVA03G34830, ONIVA03G35270, ONIVA03G35280, ONIVA03G36110, ONIVA03G36580, ONIVA03G36860, ONIVA03G39570, ONIVA03G40000, ONIVA03G40580, ONIVA03G41070, ONIVA03G41380, ONIVA03G41880, ONIVA03G43620, ONIVA04G00210, ONIVA04G00270, ONIVA04G01450, ONIVA04G02080,
ONIVA04G02150, ONIVA04G02330, ONIVA04G03050, ONIVA04G03500, ONIVA04G04200, ONIVA04G04960, ONIVA04G06870, ONIVA04G07020, ONIVA04G08040, ONIVA04G08280, ONIVA04G08300, ONIVA04G10120, ONIVA04G11110, ONIVA04G12500, ONIVA04G13380, ONIVA04G13550, ONIVA04G14750, ONIVA04G14990, ONIVA04G15120, ONIVA04G15130, ONIVA04G16390, ONIVA04G17090, ONIVA04G18600, ONIVA04G19290, ONIVA04G20710,
ONIVA04G21000, ONIVA04G23050, ONIVA04G23320, ONIVA04G23760, ONIVA04G24290, ONIVA04G24390, ONIVA04G24460, ONIVA04G24630, ONIVA04G25080, ONIVA04G25520, ONIVA04G25550, ONIVA04G25750, ONIVA04G26460, ONIVA04G28540, ONIVA04G28860, ONIVA04G28910, ONIVA05G00510, ONIVA05G02760, ONIVA05G03170, ONIVA05G03360, ONIVA05G05270, ONIVA05G05290, ONIVA05G05800, ONIVA05G07310, ONIVA05G09920,
ONIVA05G10170, ONIVA05G10290, ONIVA05G10450, ONIVA05G10500, ONIVA05G10680, ONIVA05G11630, ONIVA05G13610, ONIVA05G13780, ONIVA05G13920, ONIVA05G14450, ONIVA05G15790, ONIVA05G16150, ONIVA05G16850, ONIVA05G19480, ONIVA05G21870, ONIVA05G23350, ONIVA05G23490, ONIVA05G23510, ONIVA05G23640, ONIVA05G23850, ONIVA05G24590, ONIVA05G25750, ONIVA05G28350, ONIVA05G28850, ONIVA05G30080,
ONIVA06G00740, ONIVA06G01900, ONIVA06G02090, ONIVA06G02890, ONIVA06G02920, ONIVA06G03950, ONIVA06G04860, ONIVA06G05260, ONIVA06G07020, ONIVA06G08650, ONIVA06G08990, ONIVA06G09150, ONIVA06G09880, ONIVA06G10120, ONIVA06G10140, ONIVA06G12070, ONIVA06G12770, ONIVA06G13050, ONIVA06G13380, ONIVA06G13410, ONIVA06G13740, ONIVA06G13750, ONIVA06G14040, ONIVA06G16040, ONIVA06G16050,
ONIVA06G16480, ONIVA06G19480, ONIVA06G20860, ONIVA06G20900, ONIVA06G22320, ONIVA06G22430, ONIVA06G22550, ONIVA06G22860, ONIVA06G22870, ONIVA06G23660, ONIVA06G23690, ONIVA06G24060, ONIVA06G25400, ONIVA06G25560, ONIVA06G25800, ONIVA06G27800, ONIVA06G28170, ONIVA06G28770, ONIVA06G29700, ONIVA06G29840, ONIVA06G30410, ONIVA06G30420, ONIVA06G30650, ONIVA06G30740, ONIVA07G01120,
ONIVA07G02510, ONIVA07G03660, ONIVA07G04880, ONIVA07G05330, ONIVA07G07940, ONIVA07G08620, ONIVA07G09690, ONIVA07G10340, ONIVA07G10540, ONIVA07G10800, ONIVA07G10910, ONIVA07G11660, ONIVA07G11690, ONIVA07G13630, ONIVA07G13920, ONIVA07G15670, ONIVA07G16370, ONIVA07G17250, ONIVA07G18240, ONIVA07G19890, ONIVA07G20160, ONIVA07G20770, ONIVA07G21070, ONIVA07G21090, ONIVA07G21370,
ONIVA07G22510, ONIVA07G23380, ONIVA07G23800, ONIVA07G24810, ONIVA07G25420, ONIVA07G26490, ONIVA07G26630, ONIVA07G26770, ONIVA07G27170, ONIVA08G01120, ONIVA08G02080, ONIVA08G02650, ONIVA08G04350, ONIVA08G04460, ONIVA08G05280, ONIVA08G05750, ONIVA08G05820, ONIVA08G06300, ONIVA08G06790, ONIVA08G07810, ONIVA08G08410, ONIVA08G08520, ONIVA08G08640, ONIVA08G10450, ONIVA08G10710,
ONIVA08G10840, ONIVA08G10980, ONIVA08G12360, ONIVA08G13220, ONIVA08G13770, ONIVA08G14980, ONIVA08G15420, ONIVA08G16590, ONIVA08G17260, ONIVA08G17420, ONIVA08G17960, ONIVA08G18140, ONIVA08G18300, ONIVA08G19550, ONIVA08G19590, ONIVA08G20740, ONIVA08G20890, ONIVA08G22250, ONIVA08G22730, ONIVA08G22820, ONIVA08G23380, ONIVA08G23400, ONIVA08G25380, ONIVA08G25680, ONIVA08G25900,
ONIVA08G26020, ONIVA09G01250, ONIVA09G01870, ONIVA09G01990, ONIVA09G02620, ONIVA09G03120, ONIVA09G03200, ONIVA09G03820, ONIVA09G04890, ONIVA09G05880, ONIVA09G05970, ONIVA09G06450, ONIVA09G06540, ONIVA09G06660, ONIVA09G07400, ONIVA09G07870, ONIVA09G08590, ONIVA09G08770, ONIVA09G10820, ONIVA09G12150, ONIVA09G12220, ONIVA09G12650, ONIVA09G13230, ONIVA09G13250, ONIVA09G13340,
ONIVA09G14630, ONIVA09G15250, ONIVA09G15770, ONIVA09G15780, ONIVA09G16610, ONIVA09G17230, ONIVA09G17250, ONIVA09G17660, ONIVA09G18180, ONIVA09G18690, ONIVA09G19330, ONIVA09G20200, ONIVA09G20290, ONIVA10G00500, ONIVA10G01040, ONIVA10G01220, ONIVA10G01530, ONIVA10G01730, ONIVA10G02260, ONIVA10G02600, ONIVA10G03420, ONIVA10G04330, ONIVA10G04740, ONIVA10G05160, ONIVA10G06190,
ONIVA10G06450, ONIVA10G07460, ONIVA10G07650, ONIVA10G08180, ONIVA10G08410, ONIVA10G08920, ONIVA10G09580, ONIVA10G10500, ONIVA10G10880, ONIVA10G10970, ONIVA10G11680, ONIVA10G12260, ONIVA10G13030, ONIVA10G13160, ONIVA10G13550, ONIVA10G15820, ONIVA10G15850, ONIVA10G15940, ONIVA10G16440, ONIVA10G17760, ONIVA10G18540, ONIVA10G18640, ONIVA10G19850, ONIVA10G21140, ONIVA10G21220,
ONIVA10G21390, ONIVA10G21680, ONIVA11G00490, ONIVA11G02860, ONIVA11G03550, ONIVA11G07500, ONIVA11G08030, ONIVA11G08090, ONIVA11G08270, ONIVA11G08340, ONIVA11G08570, ONIVA11G09110, ONIVA11G09740, ONIVA11G11240, ONIVA11G11500, ONIVA11G11640, ONIVA11G11850, ONIVA11G12310, ONIVA11G12540, ONIVA11G13020, ONIVA11G14620, ONIVA11G15230, ONIVA11G15480, ONIVA11G16450, ONIVA11G18060,
ONIVA11G18550, ONIVA11G19590, ONIVA11G20130, ONIVA11G21350, ONIVA11G21370, ONIVA11G22390, ONIVA11G22820, ONIVA11G22840, ONIVA11G23410, ONIVA12G01040, ONIVA12G02850, ONIVA12G02860, ONIVA12G03710, ONIVA12G03830, ONIVA12G04890, ONIVA12G06150, ONIVA12G06270, ONIVA12G06280, ONIVA12G06580, ONIVA12G07340, ONIVA12G07350, ONIVA12G07920, ONIVA12G08360, ONIVA12G08430, ONIVA12G08450,
ONIVA12G08750, ONIVA12G09600, ONIVA12G10050, ONIVA12G10230, ONIVA12G10740, ONIVA12G12880, ONIVA12G13160, ONIVA12G13670, ONIVA12G14040, ONIVA12G14770, ONIVA12G14940, ONIVA12G15170, ONIVA12G16020, ONIVA12G16060, ONIVA12G16810, ONIVA12G17060, ONIVA12G17200, ONIVA12G17470, ONIVA12G17640, ONIVA12G18860, ONIVA12G18910
